Organism: Spirodela polyrhiza
Source: MapMan bin assignment (PLAZA 5.0)

Genes assigned to this bin (1):
- Spipo6G0046600

MapMan bin: Protein biosynthesis > organelle machinery > mitochondrial ribosome > large ribosomal subunit proteome > component mtRPL29
Identifier: 17.7.1.1.26
Parent bin: Protein biosynthesis > organelle machinery > mitochondrial ribosome > large ribosomal subunit proteome
